A KEGG organism pathway
Organism: Alcanivorax sp. ALC70 (Prokaryotes > Bacteria > other Gammaproteobacteria > Alcanivorax)
The steps and any description are KEGG's general ones. This genome's genes are matched to them by orthology.

[Reactions]
* Long-chain acyl-CoA + Primary alcohol => Wax ester. Long-chain acyl-CoA + Long-chain alcohol <=> CoA + Wax ester (R13459, EC 2.3.1.75). Catalysed by wax synthase / diacylglycerol O-acyltransferase: wax-dgaT (ASALC70_02400).
* Long-chain acyl-CoA => Long-chain alcohol. Long-chain acyl-CoA + 2 NADPH + 2 H+ <=> Long-chain alcohol + 2 NADP+ + CoA (R10104, EC 1.2.1.84). Catalysed by alcohol-forming fatty acyl-CoA reductase: acr1_2 (ASALC70_01438).

[Compounds on the reference map, across all species]
Hexadecanoic acid; Long-chain alcohol; Feruloyl-CoA; Long-chain aldehyde; (9Z)-Octadecenoic acid; Alkane; Ketone; Secondary alcohol; Wax ester; Long-chain acyl-CoA; Docosanoic acid; 10,16-Dihydroxyhexadecanoic acid; 16-Feruloyloxypalmitate; 16-Hydroxypalmitate; 9,10-Epoxystearate; 16-Oxopalmitate; Hexadecanedioate; 18-Hydroxyoleate; 18-Oxooleate; Octadec-9-ene-1,18-dioic-acid; 9,10-Epoxy-18-hydroxystearate; 9,10,18-Trihydroxystearate; 9,10-Dihydroxystearate; 22-Hydroxydocosanoate; 22-Oxodocosanoate; Docosanedioate; Diketone

The pathway described above: Cutin, suberine and wax biosynthesis - Alcanivorax sp. ALC70
KEGG pathway alca00073
Class: Metabolism > Lipid metabolism

[Related pathways]
* Biosynthesis of unsaturated fatty acids
